Fatty acid activation in Pseudomonas pohangensis DSM 17875
Subsystem of EMBL GEMs Pseudomonas pohangensis DSM 17875, a genome-scale metabolic model of Pseudomonas pohangensis DSM 17875. It holds 3 reactions and 3 genes.
The model file names no subsystems; reactions are grouped by the subsystem or pathway that their identifiers have in BiGG, VMH, KEGG or MetaCyc, so a group may be only a fragment of its pathway.

1. Fatty acid  CoA ligase  hexadecanoate, EC 6.2.1.3
   ATP + Coenzyme A + Hexadecanoate (n-C16:0) => AMP + Palmitoyl-CoA (n-C16:0CoA) + Diphosphate  (cytosol)
   Genes: WP_090193093.1 or WP_090193416.1 or WP_090193776.1

2. Fatty acid  CoA ligase  hexadecenoate
   ATP + Coenzyme A + Hexadecenoate (n-C16:1) => AMP + Hexadecenoyl-CoA (n-C16:1CoA) + Diphosphate  (cytosol)
   Genes: WP_090193093.1 or WP_090193776.1

3. Fatty acid  CoA ligase  octadecenoate
   ATP + Coenzyme A + Octadecenoate (n-C18:1) => AMP + Octadecenoyl-CoA (n-C18:1CoA) + Diphosphate  (cytosol)
   Genes: WP_090193093.1 or WP_090193776.1

Genes: WP_090193093.1, WP_090193416.1, WP_090193776.1